Monobactam biosynthesis - Proteus appendicitidis
KEGG pathway papp00261
Organism: Proteus appendicitidis (Prokaryotes > Bacteria > Enterobacteria > Proteus)
Derived from the reference map by orthology, which does not show that the pathway is active here.
Only part of this genome's gene assignments is listed here.
Class: Metabolism > Biosynthesis of other secondary metabolites

[Reactions]
* L-Aspartate => 4-Phospho-L-aspartate. ATP + L-Aspartate <=> ADP + 4-Phospho-L-aspartate (R00480, EC 2.7.2.4). Catalysed by aspartate kinase: lysC (QQS39_16905); bifunctional aspartokinase / homoserine dehydrogenase 1: thrA (QQS39_03160).
* Sulfate => Adenylyl sulfate. ATP + Sulfate <=> Diphosphate + Adenylyl sulfate (R00529, EC 2.7.7.4). Catalysed by sulfate adenylyltransferase subunit 1: cysN (QQS39_14885); sulfate adenylyltransferase subunit 2: cysD (QQS39_14890).
* (2S,4S)-4-Hydroxy-2,3,4,5-tetrahydrodipicolinate => 2,3,4,5-Tetrahydrodipicolinate. 2,3,4,5-Tetrahydrodipicolinate + NAD+ + H2O <=> (2S,4S)-4-Hydroxy-2,3,4,5-tetrahydrodipicolinate + NADH + H+ (R04198, EC 1.17.1.8). Catalysed by 4-hydroxy-tetrahydrodipicolinate reductase: dapB (QQS39_03260).
* (2S,4S)-4-Hydroxy-2,3,4,5-tetrahydrodipicolinate => 2,3,4,5-Tetrahydrodipicolinate. 2,3,4,5-Tetrahydrodipicolinate + NADP+ + H2O <=> (2S,4S)-4-Hydroxy-2,3,4,5-tetrahydrodipicolinate + NADPH + H+ (R04199, EC 1.17.1.8). Catalysed by 4-hydroxy-tetrahydrodipicolinate reductase: dapB.

[Other genes on the map]
* asd (QQS39_00035): aspartate-semialdehyde dehydrogenase [K00133; EC 1.2.1.11]
